Pathway: Ubiquinone and other terpenoid-quinone biosynthesis - Marinobacter shengliensis
KEGG pathway mshe00130
Organism: Marinobacter shengliensis (Prokaryotes > Bacteria > other Gammaproteobacteria > Marinobacter)
Genes are placed on KEGG's reference pathway by orthology. The organism may not use every step.
Class: Metabolism > Metabolism of cofactors and vitamins

[Ubiquinone biosynthesis, prokaryotes, chorismate (+ polyprenyl-PP) => ubiquinol (module M00117, complete in this genome)]
(1) Chorismate <=> 4-Hydroxybenzoate. 4-Hydroxybenzoate + Pyruvate <=> Chorismate (R01302, EC 4.1.3.40). Catalysed by chorismate lyase: MAALD49_35770.
(2) 4-Hydroxybenzoate + all-trans-Polyprenyl diphosphate => 4-Hydroxy-3-polyprenylbenzoate. all-trans-Polyprenyl diphosphate + 4-Hydroxybenzoate <=> 4-Hydroxy-3-polyprenylbenzoate + Diphosphate (R05000, EC 2.5.1.39). Catalysed by 4-hydroxybenzoate polyprenyltransferase: ubiA (MAALD49_35780).
(3) 4-Hydroxy-3-polyprenylbenzoate => 2-Polyprenylphenol. 2-Polyprenylphenol + CO2 <=> 4-Hydroxy-3-polyprenylbenzoate (R04985, EC 4.1.1.98). Catalysed by 4-hydroxy-3-polyprenylbenzoate decarboxylase: ubiD (MAALD49_05430); flavin prenyltransferase: ubiX (MAALD49_09490).
(4) 2-Polyprenylphenol => 2-Polyprenyl-6-hydroxyphenol. 2-Polyprenylphenol + NADPH + H+ + Oxygen <=> 2-Polyprenyl-6-hydroxyphenol + NADP+ + H2O (R08768, EC 1.14.13.240). Catalysed by 2-polyprenylphenol 6-hydroxylase: MAALD49_33910.
(5) 2-Polyprenyl-6-hydroxyphenol => 2-Polyprenyl-6-methoxyphenol. 2-Polyprenyl-6-hydroxyphenol + S-Adenosyl-L-methionine <=> 2-Polyprenyl-6-methoxyphenol + S-Adenosyl-L-homocysteine (R08769, EC 2.1.1.222). Catalysed by 2-polyprenyl-6-hydroxyphenyl methylase / 3-demethylubiquinone-9 3-methyltransferase: ubiG (MAALD49_24480).
(6) 2-Polyprenyl-6-methoxyphenol => 2-Methoxy-6-all-trans-polyprenyl-1,4-benzoquinol. 2-Polyprenyl-6-methoxyphenol + Oxygen <=> 2-Methoxy-6-all-trans-polyprenyl-1,4-benzoquinol + H2O (R12658, EC 1.14.13.-). Catalysed by 2-octaprenyl-6-methoxyphenol hydroxylase: MAALD49_33920.
(7) 2-Methoxy-6-all-trans-polyprenyl-1,4-benzoquinol => 5-Methoxy-2-methyl-3-(all-trans-polyprenyl)benzene-1,4-diol. S-Adenosyl-L-methionine + 2-Methoxy-6-all-trans-polyprenyl-1,4-benzoquinol <=> S-Adenosyl-L-homocysteine + 5-Methoxy-2-methyl-3-(all-trans-polyprenyl)benzene-1,4-diol (R09737, EC 2.1.1.201). Catalysed by demethylmenaquinone methyltransferase / 2-methoxy-6-polyprenyl-1,4-benzoquinol methylase: ubiE (MAALD49_33820).
(8) 5-Methoxy-2-methyl-3-(all-trans-polyprenyl)benzene-1,4-diol => 3-Demethylubiquinol. 5-Methoxy-2-methyl-3-(all-trans-polyprenyl)benzene-1,4-diol + Reduced acceptor + Oxygen <=> 3-Demethylubiquinol + Acceptor + H2O (R12067, EC 1.14.99.60). Catalysed by 3-demethoxyubiquinol 3-hydroxylase: MAALD49_36050.
(9) 3-Demethylubiquinol => Ubiquinol. S-Adenosyl-L-methionine + 3-Demethylubiquinol <=> S-Adenosyl-L-homocysteine + Ubiquinol (R12657, EC 2.1.1.64). Catalysed by 2-polyprenyl-6-hydroxyphenyl methylase / 3-demethylubiquinone-9 3-methyltransferase: ubiG.

[Ubiquinone biosynthesis, O2-independent, prokaryotes, chorismate (+ polyprenyl-PP) => ubiquinol (module M00989, complete in this genome)]
(1) Chorismate <=> 4-Hydroxybenzoate. Reaction R01302 (MAALD49_35770), as in step 1 of module M00117.
(2) 4-Hydroxybenzoate + all-trans-Polyprenyl diphosphate => 4-Hydroxy-3-polyprenylbenzoate. Reaction R05000 (ubiA), as in step 2 of module M00117.
(3) 4-Hydroxy-3-polyprenylbenzoate => 2-Polyprenylphenol. Reaction R04985 (ubiD, ubiX), as in step 3 of module M00117.
(4) 2-Polyprenylphenol => 2-Polyprenyl-6-hydroxyphenol. 2-Polyprenylphenol + Prephenate + Acceptor <=> 2-Polyprenyl-6-hydroxyphenol + Phenylpyruvate + CO2 + Reduced acceptor (R13439, EC 1.97.1.15). Catalysed by 2-(all-trans-polyprenyl)phenol 6-hydroxylase (prephenate) UbiU: MAALD49_31120; 2-(all-trans-polyprenyl)phenol 6-hydroxylase (prephenate) UbiV: yhbV (MAALD49_31110).
(5) 2-Polyprenyl-6-hydroxyphenol => 2-Polyprenyl-6-methoxyphenol. Reaction R08769 (ubiG), as in step 5 of module M00117.
(6) 2-Polyprenyl-6-methoxyphenol => 2-Methoxy-6-all-trans-polyprenyl-1,4-benzoquinol. 2-Polyprenyl-6-methoxyphenol + Prephenate + Acceptor <=> 2-Methoxy-6-all-trans-polyprenyl-1,4-benzoquinol + Phenylpyruvate + CO2 + Reduced acceptor (R13440, EC 1.97.1.15). Catalysed by 2-(all-trans-polyprenyl)phenol 6-hydroxylase (prephenate) UbiU: MAALD49_31120; 2-(all-trans-polyprenyl)phenol 6-hydroxylase (prephenate) UbiV: yhbV.
(7) 2-Methoxy-6-all-trans-polyprenyl-1,4-benzoquinol => 5-Methoxy-2-methyl-3-(all-trans-polyprenyl)benzene-1,4-diol. Reaction R09737 (ubiE), as in step 7 of module M00117.
(8) 5-Methoxy-2-methyl-3-(all-trans-polyprenyl)benzene-1,4-diol => 3-Demethylubiquinol. 5-Methoxy-2-methyl-3-(all-trans-polyprenyl)benzene-1,4-diol + Prephenate + Acceptor <=> 3-Demethylubiquinol + Phenylpyruvate + CO2 + Reduced acceptor (R13441, EC 1.97.1.15). Catalysed by 2-(all-trans-polyprenyl)phenol 6-hydroxylase (prephenate) UbiU: MAALD49_31120; 2-(all-trans-polyprenyl)phenol 6-hydroxylase (prephenate) UbiV: yhbV.
(9) 3-Demethylubiquinol => Ubiquinol. Reaction R12657 (ubiG), as in step 9 of module M00117.

[Further reactions]
  1,4-Dihydroxy-2-naphthoyl-CoA => 1,4-Dihydroxy-2-naphthoate. 1,4-Dihydroxy-2-naphthoyl-CoA + H2O <=> 1,4-Dihydroxy-2-naphthoate + CoA (R07262, EC 3.1.2.28). Catalysed by 1,4-dihydroxy-2-naphthoyl-CoA hydrolase: MAALD49_02760.
  1,4-Dihydroxy-2-naphthoate + all-trans-Polyprenyl diphosphate => Demethylmenaquinol. all-trans-Polyprenyl diphosphate + 1,4-Dihydroxy-2-naphthoate <=> Demethylmenaquinol + Diphosphate + CO2 (R10757, EC 2.5.1.74). Catalysed by 1,4-dihydroxy-2-naphthoate polyprenyltransferase: menA (MAALD49_37980).
  Demethylmenaquinol => Menaquinol. Demethylmenaquinol + S-Adenosyl-L-methionine <=> Menaquinol + S-Adenosyl-L-homocysteine (R09736, EC 2.1.1.163). Catalysed by demethylmenaquinone methyltransferase / 2-methoxy-6-polyprenyl-1,4-benzoquinol methylase: ubiE.
  Phylloquinone => Phylloquinol. Phylloquinone + NADH + H+ <=> Phylloquinol + NAD+ (R03816, EC 1.6.5.2). Catalysed by NAD(P)H dehydrogenase (quinone): MAALD49_20660; NAD(P)H dehydrogenase (quinone): MAALD49_24110, MAALD49_31850.
  Links 2-Polyprenyl-3-methyl-6-methoxy-1,4-benzoquinone and 2-Polyprenyl-3-methyl-5-hydroxy-6-methoxy-1,4-benzoquinone. 2-Polyprenyl-3-methyl-6-methoxy-1,4-benzoquinone + Reduced acceptor + Oxygen <=> 2-Polyprenyl-3-methyl-5-hydroxy-6-methoxy-1,4-benzoquinone + Acceptor + H2O (R08775, EC 1.14.13.-). Catalysed by 3-demethoxyubiquinol 3-hydroxylase: MAALD49_36050.
  Menaquinone => Menaquinol. Menaquinone + H+ + NADH <=> Menaquinol + NAD+ (R02964, EC 1.6.5.2). Catalysed by NAD(P)H dehydrogenase (quinone): MAALD49_20660; NAD(P)H dehydrogenase (quinone): MAALD49_24110, MAALD49_31850.
  4-Hydroxybenzoyl-CoA => 4-Hydroxybenzoate. 4-Hydroxybenzoyl-CoA + H2O <=> 4-Hydroxybenzoate + CoA (R01301, EC 3.1.2.23). Catalysed by 4-hydroxybenzoyl-CoA thioesterase: MAALD49_17680.
  2-Polyprenyl-6-methoxyphenol + Oxygen <=> 2-Polyprenyl-6-methoxy-1,4-benzoquinone + H2O (R08773, EC 1.14.13.-). Catalysed by 2-octaprenyl-6-methoxyphenol hydroxylase: MAALD49_33920.
  2-Polyprenyl-6-methoxy-1,4-benzoquinone + S-Adenosyl-L-methionine <=> 2-Polyprenyl-3-methyl-6-methoxy-1,4-benzoquinone + S-Adenosyl-L-homocysteine (R08774). Catalysed by demethylmenaquinone methyltransferase / 2-methoxy-6-polyprenyl-1,4-benzoquinol methylase: ubiE.

[Other genes on the map]
  MAALD49_30880: hypothetical protein [K24843]

[Modules complete in this genome]
  Ubiquinone biosynthesis, prokaryotes, chorismate (+ polyprenyl-PP) => ubiquinol (M00117)
  Ubiquinone biosynthesis, O2-independent, prokaryotes, chorismate (+ polyprenyl-PP) => ubiquinol (M00989)
